A KEGG organism pathway
Organism: Oceanimonas pelagia (Prokaryotes > Bacteria > other Gammaproteobacteria > Oceanimonas)
Derived from the reference map by orthology, which does not show that the pathway is active here.

Reaction sequence 1:
Step 1: Pimeloyl-[acyl-carrier protein] => 8-Amino-7-oxononanoate. Pimeloyl-[acyl-carrier protein] + L-Alanine <=> 8-Amino-7-oxononanoate + Acyl-carrier protein + CO2 (R10124, EC 2.3.1.47). Catalysed by 8-amino-7-oxononanoate synthase: bioF (PU634_08660).
Step 2: New starting compound: Pimeloyl-CoA => 8-Amino-7-oxononanoate. Pimeloyl-CoA + L-Alanine <=> 8-Amino-7-oxononanoate + CoA + CO2 (R03210, EC 2.3.1.47). Catalysed by 8-amino-7-oxononanoate synthase: bioF.
Step 3: 8-Amino-7-oxononanoate => 7,8-Diaminononanoate. S-Adenosyl-L-methionine + 8-Amino-7-oxononanoate <=> S-Adenosyl-4-methylthio-2-oxobutanoate + 7,8-Diaminononanoate (R03231, EC 2.6.1.62). Catalysed by adenosylmethionine---8-amino-7-oxononanoate aminotransferase: bioA (PU634_08670).
Step 4: 7,8-Diaminononanoate => Dethiobiotin. ATP + 7,8-Diaminononanoate + CO2 <=> ADP + Orthophosphate + Dethiobiotin (R03182, EC 6.3.3.3). Catalysed by dethiobiotin synthetase: bioD (PU634_08650).
Step 5: Dethiobiotin => Biotin. Dethiobiotin + Sulfur donor + 2 S-Adenosyl-L-methionine + 2 e- + 2 H+ <=> Biotin + 2 L-Methionine + 2 5'-Deoxyadenosine (R01078, EC 2.8.1.6). Catalysed by biotin synthase: bioB (PU634_08665).

Reaction sequence 2 (genes listed for only part of it):
Step 1: Malonyl-[acyl-carrier protein] => Malonyl-[acp] methyl ester. S-Adenosyl-L-methionine + Malonyl-[acyl-carrier protein] <=> S-Adenosyl-L-homocysteine + Malonyl-[acp] methyl ester (R09543, EC 2.1.1.197). Catalysed by malonyl-CoA O-methyltransferase: PU634_08655.
Step 2: Malonyl-[acp] methyl ester => 3-Ketoglutaryl-[acp] methyl ester. Malonyl-[acp] methyl ester + Malonyl-[acyl-carrier protein] <=> 3-Ketoglutaryl-[acp] methyl ester + CO2 + Acyl-carrier protein (R10115, EC 2.3.1.179, 2.3.1.41). Catalysed by 3-oxoacyl-[acyl-carrier-protein] synthase I: fabB (PU634_09035); 3-oxoacyl-[acyl-carrier-protein] synthase II: fabF (PU634_07645).
Step 3: 3-Ketoglutaryl-[acp] methyl ester => 3-Hydroxyglutaryl-[acp] methyl ester. 3-Ketoglutaryl-[acp] methyl ester + NADPH + H+ <=> 3-Hydroxyglutaryl-[acp] methyl ester + NADP+ (R10116, EC 1.1.1.100). Catalysed by 3-oxoacyl-[acyl-carrier protein] reductase: fabG (PU634_09780), fabG (PU634_12895), PU634_01755, fabG (PU634_07655), PU634_00365.
Step 4: 3-Hydroxyglutaryl-[acp] methyl ester => Enoylglutaryl-[acp] methyl ester. 3-Hydroxyglutaryl-[acp] methyl ester <=> Enoylglutaryl-[acp] methyl ester + H2O (R10117, EC 4.2.1.59). Catalysed by 3-hydroxyacyl-[acyl-carrier-protein] dehydratase: fabZ (PU634_10135).
Step 5: Enoylglutaryl-[acp] methyl ester => Glutaryl-[acp] methyl ester. Reaction R10118. No gene is listed for this step.
Step 6: Glutaryl-[acp] methyl ester => 3-Ketopimeloyl-[acp] methyl ester. Glutaryl-[acp] methyl ester + Malonyl-[acyl-carrier protein] <=> 3-Ketopimeloyl-[acp] methyl ester + CO2 + Acyl-carrier protein (R10119, EC 2.3.1.179, 2.3.1.41). Catalysed by 3-oxoacyl-[acyl-carrier-protein] synthase I: fabB; 3-oxoacyl-[acyl-carrier-protein] synthase II: fabF.
Step 7: 3-Ketopimeloyl-[acp] methyl ester => 3-Hydroxypimeloyl-[acp] methyl ester. 3-Ketopimeloyl-[acp] methyl ester + NADPH + H+ <=> 3-Hydroxypimeloyl-[acp] methyl ester + NADP+ (R10120, EC 1.1.1.100). Catalysed by 3-oxoacyl-[acyl-carrier protein] reductase: fabG, PU634_01755, PU634_00365.
Step 8: 3-Hydroxypimeloyl-[acp] methyl ester => Enoylpimeloyl-[acp] methyl ester. 3-Hydroxypimeloyl-[acp] methyl ester <=> Enoylpimeloyl-[acp] methyl ester + H2O (R10121, EC 4.2.1.59). Catalysed by 3-hydroxyacyl-[acyl-carrier-protein] dehydratase: fabZ.
Step 9: Enoylpimeloyl-[acp] methyl ester => Pimeloyl-[acyl-carrier protein] methyl ester. Reaction R10122. No gene is listed for this step.
Step 10: Pimeloyl-[acyl-carrier protein] methyl ester => Pimeloyl-[acyl-carrier protein]. Pimeloyl-[acyl-carrier protein] methyl ester + H2O <=> Pimeloyl-[acyl-carrier protein] + Methanol (R09725, EC 3.1.1.85). Catalysed by pimeloyl-[acyl-carrier protein] methyl ester esterase: bioH (PU634_14980).

Further reactions:
- 8-Amino-7-(carboxyamino)nonanoate => Dethiobiotin. 8-Amino-7-(carboxyamino)nonanoate + ATP <=> Dethiobiotin + ADP + Orthophosphate (R12934, EC 6.3.3.3). Catalysed by dethiobiotin synthetase: bioD.
- Biotin => Biotinyl-5'-AMP. ATP + Biotin <=> Diphosphate + Biotinyl-5'-AMP (R01074, EC 6.3.4.15). Catalysed by BirA family transcriptional regulator, biotin operon repressor / biotin---[acetyl-CoA-carboxylase] ligase: birA (PU634_14375).
- Biotinyl-5'-AMP => Holo-[carboxylase]. Biotinyl-5'-AMP + Apo-[carboxylase] <=> AMP + Holo-[carboxylase] (R05145, EC 6.3.4.15). Catalysed by BirA family transcriptional regulator, biotin operon repressor / biotin---[acetyl-CoA-carboxylase] ligase: birA.

This pathway is Biotin metabolism - Oceanimonas pelagia.
KEGG pathway ope00780
Class: Metabolism > Metabolism of cofactors and vitamins

Biotin (vitamin H or vitamin B7) is the essential cofactor of biotin-dependent carboxylases, such as pyruvate carboxylase and acetyl-CoA carboxylase. Mammals cannot synthesize biotin, while in bacteria, fungi, and plants it is synthesized from pimelate thioester through different pathways. In E. coli and many organisms, pimelate thioester is derived from malonyl-ACP. The pathway starts with the methylation to malonyl-ACP methyl ester, followed by the fatty acid chain elongation cycle to form pimeloyl-ACP methyl ester, which is then demethylated to form pimeloyl-ACP. Pimeloyl-ACP is converted to biotin through the final four steps in the biotin bicyclic ring assembly, which are conserved among biotin-producing organisms. In B. subtilis, biotin is derived from pimeloyl-ACP formed by oxidative cleavage of long-chain acyl-ACPs. Some bacteria synthesize biotin from pimeloyl-CoA derived from pimelate. Biotin is covalently attached to biotin-dependent carboxylase by biotin protein ligase, also known as holocarboxylase synthase in mammals, to form an active holocarboxylase. After degradation of the biotinylated carboxylase into biocytin, it is further degraded by biotinidase to release free biotin, which is recycled in holocarboxylase synthesis. Biotin is catabolized by beta-oxidation of the valeric acid side chain or oxidation of sulfur in the heterocyclic ring.

Modules complete in this genome:
- Biotin biosynthesis, pimeloyl-ACP/CoA => biotin (M00123)
